# Nucleotide metabolism > pyrimidines > salvage pathway > uracil phosphoribosyltransferase (UPP)

Organism: Ananas comosus
Source: MapMan bin assignment (PLAZA 5.0)

Genes assigned to this bin (2):
- Aco016847
- LOC109727771 (uracil phosphoribosyltransferase-like)

Identifier: 6.2.2.2
Parent bin: Nucleotide metabolism > pyrimidines > salvage pathway
